Organism: Homo sapiens

Predicted complexes listed under this subunit:
MCCD1, [this subunit] [hu.MAP3]
MCCD1, [this subunit], FMC1 [hu.MAP3]
[this subunit], NECTIN4, C6orf62 [hu.MAP, hu.MAP3]

Subunit: PDSS1